Organism: Homo sapiens

Components:
1. MYBPC1 (Myosin-binding protein C, slow-type, UniProt Q00872)
2. RSPH6A (Radial spoke head protein 6 homolog A, UniProt Q9H0K4)

hu.MAP: huMAP3_12943.1
Evidence: machine learning method evidence used in automatic assertion (ECO:0008004)

Complex: Predicted complex MYBPC1-RSPH6A
Complex Portal accession: CPX-20098